Gibberellin biosynthesis III (early C-13 hydroxylation)

Organism: Asparagus officinalis
Source: Plant Reactome R-AOF-1119294; GO: gibberellin biosynthetic process (GO:0009686)

Inferred computationally, by protein orthology, from the curated rice pathway; names of forms and residue numbers follow that pathway's proteins.

Parent pathway: Hormone signaling, transport, and metabolism

Steps in order:

(1) GA53+O2+alpha-ketoglutarate->GA44+CO2+succinate
Inputs: GA53 + O2 + 2OG
Outputs: GA44 + CO2 + SUCCA
Compartment: cytosol
Catalyst: gibberellin 20-oxidase, gibberellin 2-beta-dioxygenase activity (EC 1.14.11.13)
Where:
  GA53 = gibberellin A53
  2OG = 2-oxoglutarate(2-)
  GA44 = gibberellin A44
  SUCCA = succinate(2-)
  gibberellin 20-oxidase = any of LOC109833327, LOC109845168
Followed by: step 2

(2) GA44+alpha-ketoglutarate+O2->GA19+succinate+CO2
Inputs: GA44 + O2 + 2OG
Outputs: GA19 + CO2 + SUCCA
Compartment: cytosol
Catalyst: gibberellin 20-oxidase, gibberellin 2-beta-dioxygenase activity (EC 1.14.11.13)
Where:
  GA19 = gibberellin A19
Followed by: step 4, step 3

(3) GA19+O2+alpha-ketoglutarate->GA20+CO2+succinate
Inputs: GA19 + O2 + 2OG
Outputs: GA20 + CO2 + SUCCA
Compartment: cytosol
Where:
  GA20 = gibberellin A20

(4) GA19+O2+alpha-ketoglutarate->GA17+succinate+CO2
Inputs: GA19 + O2 + 2OG
Outputs: GA17 + CO2 + SUCCA
Compartment: cytosol
Catalyst: gibberellin 20-oxidase, gibberellin 2-beta-dioxygenase activity (EC 1.14.11.13)
Where:
  GA17 = gibberellin A17

Participating genes (2): LOC109833327, LOC109845168